Organism: Mus musculus (translated from human by orthology)

Regulation collected from pathway and interaction resources:
- Binding partners, no direction known: App [HINT, InnateDB; PMID 21244100, 21832049]

Target: Znf22
Identifier: Q9ERU3
Protein name: Zinc finger protein 22